Arginine biosynthesis in Pseudorhizobium banfieldiae NT-26

Genome GCF_000967425.1 (Alphaproteobacteria); 10 of 12 orthologous groups present.

- ArgJ, Glutamate N-acetyltransferase (ornithine transacetylase) (COG1364; EC 2.3.1.1;EC 2.3.1.35): NT26_RS16145 (WP_052640272.1, 413 aa)
  L-glutamate + acetyl-CoA = N-acetyl-L-glutamate + CoA + H(+); N(2)-acetyl-L-ornithine + L-glutamate = N-acetyl-L-glutamate + L-ornithine
- ArgB, N-acetylglutamate kinase (COG0548; EC 2.7.2.8): NT26_RS00250 (WP_052636681.1, 295 aa)
  N-acetyl-L-glutamate + ATP = N-acetyl-L-glutamyl 5-phosphate + ADP
- ArgC, N-acetyl-gamma-glutamylphosphate reductase (COG0002; EC 1.2.1.38): NT26_RS05960 (WP_052637885.1, 309 aa)
  N-acetyl-L-glutamate 5-semialdehyde + phosphate + NADP(+) = N-acetyl-L-glutamyl 5-phosphate + NADPH + H(+)
- ArgD, Acetylornithine aminotransferase (COG4992; EC 2.6.1.11;EC 2.6.1.17): NT26_RS00400 (WP_052636731.1, 398 aa)
  N(2)-acetyl-L-ornithine + 2-oxoglutarate = N-acetyl-L-glutamate 5-semialdehyde + L-glutamate; N-succinyl-(2S,6S)-2,6-diaminopimelate + 2-oxoglutarate = (S)-2-succinylamino-6-oxoheptanedioate + L-glutamate
- ArgE, Acetylornithine deacetylase (COG0624; EC 3.5.1.16): NT26_RS00220 (WP_052636671.1, 398 aa), NT26_RS12050 (WP_052639051.1, 417 aa), NT26_RS19355 (WP_052641193.1, 463 aa)
  N(2)-acetyl-L-ornithine + H2O = L-ornithine + acetate
- CarA, Carbamoylphosphate synthase small subunit (COG0505; EC 6.3.5.5): NT26_RS10915 (WP_052638851.1, 401 aa)
  hydrogencarbonate + L-glutamine + 2 ATP + H2O = carbamoyl phosphate + L-glutamate + 2 ADP + phosphate + 2 H(+)
- CarB, Carbamoylphosphate synthase large subunit (COG0458; EC 6.3.5.5): NT26_RS10935 (WP_052638855.1, 1161 aa)
  hydrogencarbonate + L-glutamine + 2 ATP + H2O = carbamoyl phosphate + L-glutamate + 2 ADP + phosphate + 2 H(+)
- ArgF, Ornithine carbamoyltransferase (COG0078; EC 2.1.3.3): NT26_RS00405 (WP_052641614.1, 305 aa)
  carbamoyl phosphate + L-ornithine = L-citrulline + phosphate + H(+)
- ArgG, Argininosuccinate synthase (COG0137; EC 6.3.4.5): NT26_RS16760 (WP_052640399.1, 407 aa)
  L-citrulline + L-aspartate + ATP = 2-(N(omega)-L-arginino)succinate + AMP + diphosphate + H(+)
- ArgH, Argininosuccinate lyase (COG0165; EC 4.3.2.1): NT26_RS16250 (WP_052640306.1, 467 aa)
  2-(N(omega)-L-arginino)succinate = fumarate + L-arginine
Not found in this genome: ArgA (COG1246), ArgD (COG0160)
